Organism: Brachyspira suanatina. Proteins placed by automatic annotation (unreviewed entries).

Member: UDP-3-O-(3-hydroxymyristoyl)glucosamine N-acyltransferase (EC 2.3.1.191). Genes: lpxD (BRSU_2156, A0A0G4K951)
  a UDP-3-O-[(3R)-3-hydroxyacyl]-alpha-D-glucosamine + a (3R)-hydroxyacyl-[ACP] = a UDP-2-N,3-O-bis[(3R)-3-hydroxyacyl]-alpha-D-glucosamine + holo-[ACP] + H(+) [RHEA:53836]

Pathway: LPS lipid A biosynthesis (bacterial outer membrane biogenesis) in Brachyspira suanatina.
